AT5G61350
Organism: Arabidopsis thaliana

Receptors in cell-cell communication lists:
ANX1 (Receptor-like protein kinase ANXUR1): listed by PlantPhoneDB; from orthologs
ANX2 (Receptor-like protein kinase ANXUR2): listed by PlantPhoneDB; from orthologs
AT2G21480: listed by PlantPhoneDB; from orthologs
AT2G23200: listed by PlantPhoneDB; from orthologs
AT2G39360: listed by PlantPhoneDB; from orthologs
AT4G39110: listed by PlantPhoneDB; from orthologs
AT5G24010: listed by PlantPhoneDB; from orthologs
AT5G38990: listed by PlantPhoneDB; from orthologs
AT5G39000: listed by PlantPhoneDB; from orthologs
AT5G39020: listed by PlantPhoneDB; from orthologs
AT5G39030: listed by PlantPhoneDB; from orthologs
FER (Receptor-like protein kinase FERONIA): listed by PlantPhoneDB; from orthologs
HERK1 (Receptor-like protein kinase HERK 1): listed by PlantPhoneDB; from orthologs
HERK2: listed by PlantPhoneDB; from orthologs
THE1 (Receptor-like protein kinase THESEUS 1): listed by PlantPhoneDB; from orthologs